A KEGG organism pathway
Organism: Bacillus haikouensis (Prokaryotes > Bacteria > Bacilli > Bacillus)
Projected from a reference pathway through KEGG orthologs, so not all of it need apply to this organism.

Reactions:
- Chloroacetic acid => Glycolate. Chloroacetic acid + H2O <=> Glycolate + Hydrochloric acid (R05287, EC 3.8.1.2). Catalysed by 2-haloacid dehalogenase: KJK41_10775, KJK41_21370.
- 4-Chlorocatechol => 5-Chloro-2-hydroxymuconic semialdehyde. 4-Chlorocatechol + Oxygen <=> 5-Chloro-2-hydroxymuconic semialdehyde (R05406, EC 1.13.11.2). Catalysed by catechol 2,3-dioxygenase: KJK41_18475.

Name of this pathway: Chlorocyclohexane and chlorobenzene degradation - Bacillus haikouensis
KEGG pathway bhai00361
Class: Metabolism > Xenobiotics biodegradation and metabolism
